Glycolysis in Solemya velum gill symbiont

Class: Carbohydrate degradation. Proteins placed by automatic annotation (unreviewed entries).

Sub-pathway: D-glyceraldehyde 3-phosphate and glycerone phosphate from D-glucose
Step 2 of 4: glucose-6-phosphate isomerase (EC 5.3.1.9). Genes: gpi (JV46_18220, A0A0B0HAC7)
  alpha-D-glucose 6-phosphate = beta-D-fructose 6-phosphate [RHEA:11816]
Step 3 of 4: diphosphate--fructose-6-phosphate 1-phosphotransferase (EC 2.7.1.90). Genes: ppi-pfk (JV46_23230, A0A0B0HGQ2)
  beta-D-fructose 6-phosphate + diphosphate = beta-D-fructose 1,6-bisphosphate + phosphate + H(+) [RHEA:13613]
Step 4 of 4: fructose-bisphosphate aldolase (EC 4.1.2.13). Genes: fbpa (JV46_03500, A0A0B0H6U9)
  beta-D-fructose 1,6-bisphosphate = D-glyceraldehyde 3-phosphate + dihydroxyacetone phosphate [RHEA:14729]

Sub-pathway: D-glyceraldehyde 3-phosphate from glycerone phosphate
Step 1 of 1: triose-phosphate isomerase (EC 5.3.1.1). Genes: tpi (JV46_20250, A0A0B0HDE1)
  D-glyceraldehyde 3-phosphate = dihydroxyacetone phosphate [RHEA:18585]

Sub-pathway: pyruvate from D-glyceraldehyde 3-phosphate
Step 2 of 5: phosphoglycerate kinase (EC 2.7.2.3). Genes: pgk (JV46_03520, A0A0B0H872)
  (2R)-3-phosphoglycerate + ATP = (2R)-3-phospho-glyceroyl phosphate + ADP [RHEA:14801]
Step 3 of 5: phosphoglycerate mutase (2,3-diphosphoglycerate-dependent) (EC 5.4.2.11); phosphoglycerate mutase (2,3-diphosphoglycerate-independent) (EC 5.4.2.12). Genes: pgm2 (JV46_23670, A0A0B0HFD5)
  (2R)-2-phosphoglycerate = (2R)-3-phosphoglycerate [RHEA:15901]
Step 4 of 5: phosphopyruvate hydratase (EC 4.2.1.11). Genes: eno (JV46_21020, A0A0B0H746)
  (2R)-2-phosphoglycerate = phosphoenolpyruvate + H2O [RHEA:10164]
Step 5 of 5: pyruvate kinase (EC 2.7.1.40). Genes: pk (JV46_03510, A0A0B0HBM1)
  pyruvate + ATP = phosphoenolpyruvate + ADP + H(+) [RHEA:18157]
